Phenylalanine, tyrosine and tryptophan biosynthesis - Kribbella flavida
KEGG pathway kfl00400
Organism: Kribbella flavida (Prokaryotes > Bacteria > Actinomycetota > Kribbella)
Genes are placed on KEGG's reference pathway by orthology. The organism may not use every step.
Class: Metabolism > Amino acid metabolism

Shikimate pathway, phosphoenolpyruvate + erythrose-4P => chorismate (module M00022, partly present)
1. Phosphoenolpyruvate + D-Erythrose 4-phosphate => 2-Dehydro-3-deoxy-D-arabino-heptonate 7-phosphate. Phosphoenolpyruvate + D-Erythrose 4-phosphate + H2O <=> 2-Dehydro-3-deoxy-D-arabino-heptonate 7-phosphate + Orthophosphate (R01826, EC 2.5.1.54). Catalysed by 3-deoxy-7-phosphoheptulonate synthase: Kfla_2641, Kfla_2831.
2. 2-Dehydro-3-deoxy-D-arabino-heptonate 7-phosphate => 3-Dehydroquinate. 2-Dehydro-3-deoxy-D-arabino-heptonate 7-phosphate <=> 3-Dehydroquinate + Orthophosphate (R03083, EC 4.2.3.4). Catalysed by 3-dehydroquinate synthase: Kfla_4362.
3. 3-Dehydroquinate <=> 3-Dehydroshikimate. 3-Dehydroquinate <=> 3-Dehydroshikimate + H2O (R03084, EC 4.2.1.10). Catalysed by 3-dehydroquinate dehydratase II: Kfla_4357.
4. 3-Dehydroshikimate <=> Shikimate. Reaction R02413. No gene is listed for this step.
5. Shikimate => Shikimate 3-phosphate. ATP + Shikimate <=> ADP + Shikimate 3-phosphate (R02412, EC 2.7.1.71). Catalysed by shikimate kinase: Kfla_4363.
6. Shikimate 3-phosphate <=> 5-O-(1-Carboxyvinyl)-3-phosphoshikimate. Phosphoenolpyruvate + Shikimate 3-phosphate <=> Orthophosphate + 5-O-(1-Carboxyvinyl)-3-phosphoshikimate (R03460, EC 2.5.1.19). Catalysed by 3-phosphoshikimate 1-carboxyvinyltransferase: Kfla_5225.
7. 5-O-(1-Carboxyvinyl)-3-phosphoshikimate => Chorismate. 5-O-(1-Carboxyvinyl)-3-phosphoshikimate <=> Chorismate + Orthophosphate (R01714, EC 4.2.3.5). Catalysed by chorismate synthase: Kfla_4364.

Tryptophan biosynthesis, chorismate => tryptophan (module M00023, partly present)
1. Chorismate => Anthranilate. Chorismate + Ammonia <=> Anthranilate + Pyruvate + H2O (R00985, EC 4.1.3.27). Catalysed by anthranilate synthase component I: Kfla_3062. Alternatively: Chorismate + L-Glutamine <=> Anthranilate + Pyruvate + L-Glutamate (R00986, EC 4.1.3.27). Catalysed by anthranilate synthase component I: Kfla_3062.
2. Anthranilate <=> N-(5-Phospho-D-ribosyl)anthranilate. N-(5-Phospho-D-ribosyl)anthranilate + Diphosphate <=> Anthranilate + 5-Phospho-alpha-D-ribose 1-diphosphate (R01073, EC 2.4.2.18). Catalysed by anthranilate phosphoribosyltransferase: Kfla_2792.
3. N-(5-Phospho-D-ribosyl)anthranilate <=> 1-(2-Carboxyphenylamino)-1-deoxy-D-ribulose 5-phosphate (R03509, EC 5.3.1.24). Catalysed by phosphoribosyl isomerase A: Kfla_3037.
4. 1-(2-Carboxyphenylamino)-1-deoxy-D-ribulose 5-phosphate <=> Indoleglycerol phosphate. 1-(2-Carboxyphenylamino)-1-deoxy-D-ribulose 5-phosphate <=> Indoleglycerol phosphate + CO2 + H2O (R03508, EC 4.1.1.48). Catalysed by indole-3-glycerol phosphate synthase: Kfla_3065.
5. Indoleglycerol phosphate <=> L-Tryptophan. L-Serine + Indoleglycerol phosphate <=> L-Tryptophan + D-Glyceraldehyde 3-phosphate + H2O (R02722, EC 4.2.1.20). Catalysed by tryptophan synthase alpha chain: Kfla_3067; tryptophan synthase beta chain: Kfla_3066; tryptophan synthase beta chain: Kfla_6176.

Phenylalanine biosynthesis, chorismate => phenylpyruvate => phenylalanine (module M00024, partly present)
1. Chorismate <=> Prephenate (R01715, EC 5.4.99.5). Catalysed by chorismate mutase: Kfla_3233.
2. Prephenate => Phenylpyruvate. Prephenate <=> Phenylpyruvate + H2O + CO2 (R01373, EC 4.2.1.51). Catalysed by prephenate dehydratase: Kfla_2317.
3. Phenylpyruvate <=> L-Phenylalanine. L-Phenylalanine + 2-Oxoglutarate <=> Phenylpyruvate + L-Glutamate (R00694, EC 2.6.1.1, 2.6.1.9). Catalysed by aspartate aminotransferase: Kfla_6172; histidinol-phosphate aminotransferase: Kfla_0218, Kfla_2920, Kfla_6872.

Tyrosine biosynthesis, chorismate => HPP => tyrosine (module M00025, partly present)
1. Chorismate <=> Prephenate. Reaction R01715 (Kfla_3233), as in step 1 of module M00024.
2. Prephenate <=> 3-(4-Hydroxyphenyl)pyruvate. Prephenate + NAD+ <=> 3-(4-Hydroxyphenyl)pyruvate + CO2 + NADH + H+ (R01728, EC 1.3.1.12). Catalysed by prephenate dehydrogenase: Kfla_3234.
3. 3-(4-Hydroxyphenyl)pyruvate <=> L-Tyrosine. L-Tyrosine + 2-Oxoglutarate <=> 3-(4-Hydroxyphenyl)pyruvate + L-Glutamate (R00734, EC 2.6.1.1, 2.6.1.9). Catalysed by aspartate aminotransferase: Kfla_6172; histidinol-phosphate aminotransferase: Kfla_0218, Kfla_2920, Kfla_6872.

Further reactions
L-Arogenate => L-Phenylalanine. L-Arogenate <=> L-Phenylalanine + H2O + CO2 (R00691, EC 4.2.1.51). Catalysed by prephenate dehydratase: Kfla_2317.
Indoleglycerol phosphate <=> Indole. Indoleglycerol phosphate <=> Indole + D-Glyceraldehyde 3-phosphate (R02340, EC 4.2.1.20). Catalysed by tryptophan synthase alpha chain: Kfla_3067; tryptophan synthase beta chain: Kfla_3066; tryptophan synthase beta chain: Kfla_6176.
Indole => L-Tryptophan. L-Serine + Indole <=> L-Tryptophan + H2O (R00674, EC 4.2.1.20). Catalysed by tryptophan synthase alpha chain: Kfla_3067; tryptophan synthase beta chain: Kfla_3066; tryptophan synthase beta chain: Kfla_6176.
